4 hydroxyphenylacetate catabolism in Mobilibacterium timonense Marseille P3194
Subsystem of EMBL GEMs Mobilibacterium timonense Marseille P3194, a genome-scale metabolic model of Mobilibacterium timonense Marseille P3194. It holds 5 reactions and 1 gene.
The model file names no subsystems; reactions are grouped by the subsystem or pathway that their identifiers have in BiGG, VMH, KEGG or MetaCyc, so a group may be only a fragment of its pathway.

- FADH2 + O2 + 4-Hydroxyphenylacetate → FAD + H2O + 3-4-Dihydroxyphenylacetate in the cytosol. 4 hydroxyphenylacetate 3 monooxygenase FADH2 (EC 1.14.14.9), no gene assigned.
- O2 + 3-4-Dihydroxyphenylacetate → H+ + 2-Hydroxy-5-carboxymethylmuconate-Semialdehyde in the cytosol. 3 4 dihydroxyphenylacetate 2 3 dioxygenase (EC 1.13.11.15), no gene assigned.
- H2O + NAD+ + 2-Hydroxy-5-carboxymethylmuconate-Semialdehyde → 2 H+ + NADH + 5-Carboxymethyl-2-hydroxymuconate in the cytosol. 4 carboxy 2 hydroxymuconate 6 semialdehyde dehydrogenase (EC 1.2.1.60), encoded by WP_077390629.1.
- 5-Carboxymethyl-2-hydroxymuconate → 5-Carboxy-2-oxohept-3-enedioate in the cytosol. 5 carboxymethyl 2 hydroxymuconate delta isomerase (EC 5.3.3.10), no gene assigned.
- H+ + 5-Carboxy-2-oxohept-3-enedioate → CO2 + 2-Hydroxyhepta-2-4-dienedioate in the cytosol. 5 carboxy 2 oxohept 3 enedioate decarboxylation, no gene assigned.